CDP-diacylglycerol biosynthesis in Metamycoplasma auris 15026

Class: Phospholipid metabolism. Proteins placed by automatic annotation (unreviewed entries).

Sub-pathway: CDP-diacylglycerol from sn-glycerol 3-phosphate
Step 3 of 3: phosphatidate cytidylyltransferase (EC 2.7.7.41). Genes: cdsA (MAU_0980, N9VD89)
  a 1,2-diacyl-sn-glycero-3-phosphate + CTP + H(+) = a CDP-1,2-diacyl-sn-glycerol + diphosphate [RHEA:16229]
